A KEGG organism pathway
Organism: Ictalurus punctatus (channel catfish) (Eukaryotes > Animals > Fishes > Siluriformes)
The steps and any description are KEGG's general ones. This genome's genes are matched to them by orthology.

Interactions and regulation (reference wiring, genes placed by orthology):
- Key: -> activation, -| inhibition, => induced expression, =| repressed expression, --- binding, -+- dissociation, ..> indirect effect, -/- lost interaction, ... state change.
- amfra -> the complex of uba52/rps27a/ubb + mfn1b group (mfn1b, mfn2, rhot1a, rhot1b, rhot2, fkbp8, tomm70) (ubiquitination)
- smurf2/smurf1/108273115 [SMURF] -> the complex of uba52/rps27a/ubb + mfn1b group (ubiquitination)
- traf2a/traf2b -> the complex of uba52/rps27a/ubb + mfn1b group (ubiquitination)
- marchf5 -> the complex of uba52/rps27a/ubb + mfn1b group (ubiquitination)
- ambra1b -> pink1; huwe1
- pink1 -> bcl2l1 (phosphorylation)
- bcl2l1 -| pgam5
- pgam5 -| fundc1 (dephosphorylation)
- fundc1 --- gabarapb group (gabarapb, gabarapl2, map1lc3a, map1lc3cl, map1lc3b, map1lc3c, 108260203 [GABARAP], zgc:92606)
- huwe1 -> the complex of uba52/rps27a/ubb + mfn1b group (ubiquitination)
- the complex of pink1 + tomm40l/tomm40/si:dkey-71l1.1 + tomm70 + tomm20b + tomm7 -> siah1; arih1/arih1l; becn1
- the complex of pink1 + tomm40l/tomm40/si:dkey-71l1.1 + tomm70 + tomm20b + tomm7 -> prkn (phosphorylation)
- arih1/arih1l -> the complex of uba52/rps27a/ubb + mfn1b group (ubiquitination)
- siah1 -> the complex of uba52/rps27a/ubb + mfn1b group (ubiquitination)
- prkn -> the complex of uba52/rps27a/ubb + mfn1b group (ubiquitination)
- prkn -| mfn2
- mfn2 --- opa1
- mul1/mul2 -> the complex of uba52/rps27a/ubb + mfn1b group (ubiquitination)
- tbk1 -> sqstm1; 108274126 [CALCOCO2]; optn (phosphorylation)
- 108274126 [CALCOCO2] --- gabarapb group
- sqstm1 --- gabarapb group
- optn --- gabarapb group
- usp8 -> prkn
- 108279762 [USP15] -| mfn1b group
- mfn1b group --- tax1bp1a/tax1bp1b; sqstm1; 108274126 [CALCOCO2]; optn; nbr1a/nbr1b
- tax1bp1a/tax1bp1b --- gabarapb group
- nbr1a/nbr1b --- gabarapb group
- usp30 -| mfn1b group
- csnk2a4 group (csnk2a4, csnk2a1, csnk2a2b, csnk2a2a, csnk2b, zgc:86598) -| fundc1 (phosphorylation)
- src/108255075 [SRC] -| fundc1 (phosphorylation)
- ulk1a/ulk1b -> fundc1; bnip3; bnip3la/bnip3lb (phosphorylation)
- bnip3la/bnip3lb --- gabarapb group
- bnip3 --- gabarapb group
- eif2ak3 -> eif2s1b (phosphorylation)
- eif2s1b -> atf4a
- atf4a => prkn
- hrasa group (hrasa, hrasb, kras, nras, mrasb, mrasa, rras2, rras, zgc:55558) -> hif1al group (hif1al, hif1ab, hif1aa, hif1al2) (indirect effect)
- hif1al group => bnip3; bnip3la/bnip3lb
- mapk8a group (mapk8a, mapk8b, mapk10, mapk9) -> jun/june/108267848 [JUN] (phosphorylation)
- e2f1 => bnip3
- rela =| bnip3
- bcl2l13 --- gabarapb group
- fkbp8 --- gabarapb group
- mul1/mul2 --- gabarapb group
- samm50/samm50l --- gabarapb group
- phb2a --- gabarapb group
- nlrx1 --- gabarapb group
- mtx2 group (mtx2, mtx3, mtx1a, mtx1b) --- gabarapb group
- sp1 => bnip3la/bnip3lb
- tp53/108267915 [TP53] => bnip3la/bnip3lb
- rabgef1/rabgef1l/108255693 [RABGEF1] -> rab5ab group (rab5ab, rab5b, rab5c, 108274320 [RAB5C])
- the complex of mon1bb/mon1a + ccz1 -> rab7b/rab7a/108271868 [RAB7A]
- prkn -> mitfa/108276335 [MITF]; tfeb; tfe3a (indirect effect)
- fis1 -> tbc1d15/tbc1d17/si:dkey-238d18.4
- tbc1d15/tbc1d17/si:dkey-238d18.4 -> rab7b/rab7a/108271868 [RAB7A]

Genes:
- hrasa (100528230): HRas proto-oncogene, GTPase a [K02833]
- hrasb (108259582): HRas proto-oncogene, GTPase b [K02833]
- uba52 (100304553): ubiquitin-60S ribosomal protein L40 [K02927]
- rps27a (100305059): ubiquitin-40S ribosomal protein S27a [K02977]
- csnk2a4 (108255211): casein kinase II subunit alpha [K03097; EC 2.7.11.1]
- zgc:86598 (108257452): STKc_CK2_alpha domain-containing protein isoform X1 [K03097; EC 2.7.11.1]
- csnk2a1 (108267736): casein kinase II subunit alpha [K03097; EC 2.7.11.1]
- csnk2a2b (108269230): casein kinase II subunit alpha' isoform X1 [K03097; EC 2.7.11.1]
- csnk2a2a (108270938): casein kinase 2, alpha prime polypeptide a [K03097; EC 2.7.11.1]
- csnk2b (108273240): casein kinase II subunit beta [K03115]
- traf2a (108255825): TNF receptor-associated factor 2 isoform X1 [K03173; EC 2.3.2.27]
- traf2b (108259928): TNF receptor-associated factor 2 [K03173; EC 2.3.2.27]
- eif2s1b (100528138): eukaryotic translation initiation factor 2 subunit 1b [K03237]
- atf4a (108273192): cyclic AMP-dependent transcription factor ATF-4 [K04374]
- mapk8a (108263675): mitogen-activated protein kinase 8 isoform X1 [K04440; EC 2.7.11.24]
- mapk8b (108274025): mitogen-activated protein kinase 8 isoform X2 [K04440; EC 2.7.11.24]
- mapk10 (108278438): mitogen-activated protein kinase 10 isoform X6 [K04440; EC 2.7.11.24]
- mapk9 (108278622): mitogen-activated protein kinase 9 isoform X1 [K04440; EC 2.7.11.24]
- jun (108258130): transcription factor AP-1 [K04448]
- june (108260086): junE proto-oncogene, AP-1 transcription factor subunit [K04448]
- 108267848: transcription factor Jun isoform X1 [K04448]
- tp53 (100304476): cellular tumor antigen p53 [K04451]
- 108267915: cellular tumor antigen p53 isoform X1 [K04451]
- siah1 (108264354): E3 ubiquitin-protein ligase Siah1 isoform X1 [K04506; EC 2.3.2.27]
- prkn (108263700): E3 ubiquitin-protein ligase parkin [K04556; EC 2.3.2.31]
- bcl2l1 (108275903): bcl-2-like protein 1 [K04570]
- smurf2 (108254810): E3 ubiquitin-protein ligase SMURF2 [K04678; EC 2.3.2.26]
- smurf1 (108257367): E3 ubiquitin-protein ligase SMURF1 isoform X1 [K04678; EC 2.3.2.26]
- 108273115: E3 ubiquitin-protein ligase SMURF2 [K04678; EC 2.3.2.26]
- sp1 (108254785): transcription factor Sp1 [K04684]
- rela (108260779): transcription factor p65 [K04735]
- tbk1 (108279669): serine/threonine-protein kinase TBK1 [K05410; EC 2.7.11.10]
- pink1 (108275846): serine/threonine-protein kinase PINK1, mitochondrial [K05688; EC 2.7.11.1]
- 108255075: proto-oncogene tyrosine-protein kinase Src [K05704; EC 2.7.10.2]
- src (108276199): proto-oncogene tyrosine-protein kinase Src [K05704; EC 2.7.10.2]
- mfn2 (108265739): mitofusin-2 [K06030; EC 3.6.5.-]
- samm50 (108269286): sorting and assembly machinery component 50 homolog A [K07277]
- samm50l (108280132): sorting and assembly machinery component 50 homolog B [K07277]
- zgc:55558 (108258948): GTPase KRas isoform X1 [K07827]
- kras (108274959): GTPase KRas isoform X2 [K07827]
- nras (100305071): GTPase NRas [K07828]
- rras2 (108271356): ras-related protein R-Ras2 [K07830]
- rras (108280565): ras-related protein R-Ras isoform X1 [K07830]
- mrasb (100528485): Ras-related protein M-Ras [K07831]
- mrasa (108266255): Ras-related protein M-Ras [K07831]
- rhot1a (108257070): mitochondrial Rho GTPase 1-A isoform X1 [K07870; EC 3.6.5.-]
- rhot1b (108272928): mitochondrial Rho GTPase 1b [K07870; EC 3.6.5.-]
- rhot2 (108264567): mitochondrial Rho GTPase 2 [K07871; EC 3.6.5.-]
- rab5ab (100528297): RAB5A, member RAS oncogene family, b [K07887]
- rab5b (108266395): ras-related protein Rab-5B isoform X1 [K07888]
- 108274320: ras-related protein Rab-5C [K07889]
- rab5c (108278386): ras-related protein Rab-5C [K07889]
- rab7b (100528204): ras-related protein Rab-7b [K07897; EC 3.6.5.2]
- rab7a (108254780): RAB7a, member RAS oncogene family [K07897; EC 3.6.5.2]
- 108271868: ras-related protein Rab-7a [K07897; EC 3.6.5.2]
- hif1al (100304653): hypoxia-inducible factor 1 alpha [K08268]
- hif1ab (100305068): hypoxia-inducible factor 1 alpha [K08268]
- hif1aa (108263197): hypoxia-inducible factor 1 alpha [K08268]
- hif1al2 (108279075): hypoxia-inducible factor 1 alpha [K08268]
- becn1 (128634440): beclin-1 isoform X1 [K08334]
- 108260203: gamma-aminobutyric acid receptor-associated protein [K08341]
- zgc:92606 (108266696): gamma-aminobutyric acid receptor-associated protein-like 1 [K08341]
- gabarapb (108268088): GABA(A) receptor-associated protein b [K08341]
- gabarapl2 (108268593): gamma-aminobutyric acid receptor-associated protein-like 2 [K08341]
- ubb (108259870): polyubiquitin-B [K08770]
- eif2ak3 (108263654): eukaryotic translation initiation factor 2-alpha kinase 3 isoform X1 [K08860; EC 2.7.11.1]
- tfe3a (108265526): transcription factor E3 [K09105]
- foxo3a (108270398): forkhead box protein O3 [K09408]
- foxo3b (108279058): forkhead box protein O3 [K09408]
- mitfa (108271587): melanocyte inducing transcription factor a isoform X1 [K09455]
- 108276335: microphthalmia-associated transcription factor isoform X1 [K09455]
- fkbp8 (108270807): peptidyl-prolyl cis-trans isomerase FKBP8 [K09574; EC 5.2.1.8]
- map1lc3a (100529034): microtubule-associated proteins 1A/1B light chain 3A [K10435]
- map1lc3cl (108268898): microtubule-associated proteins 1A/1B light chain 3C isoform X2 [K10435]
- map1lc3b (108269044): microtubule-associated proteins 1A/1B light chain 3B [K10435]
- map1lc3c (108270579): microtubule-associated proteins 1A/1B light chain 3C isoform X1 [K10435]
- huwe1 (108275910): E3 ubiquitin-protein ligase HUWE1 isoform X1 [K10592; EC 2.3.2.26]
- amfra (108274983): autocrine motility factor receptor a [K10636; EC 2.3.2.36]
- marchf5 (108263147): E3 ubiquitin-protein ligase MARCH5 isoform X1 [K10660; EC 2.3.2.27]
- si:dkey-71l1.1 (108259972): mitochondrial import receptor subunit TOM40B [K11518]
- tomm40l (108272662): mitochondrial import receptor subunit TOM40B [K11518]
- tomm40 (108272680): mitochondrial import receptor subunit TOM40 homolog [K11518]
- usp8 (124627785): ubiquitin carboxyl-terminal hydrolase 8 [K11839; EC 3.4.19.12]
- usp30 (108255754): ubiquitin carboxyl-terminal hydrolase 30 [K11851; EC 3.4.19.12]
- arih1 (108264557): E3 ubiquitin-protein ligase arih1 [K11968; EC 2.3.2.31]
- arih1l (108270676): E3 ubiquitin-protein ligase arih1l isoform X3 [K11968; EC 2.3.2.31]
- nlrx1 (100303450): NLR family member X1 [K12653]
- vcp (100304825): transitional endoplasmic reticulum ATPase [K13525]
- sqstm1 (108268580): sequestosome-1 [K14381]
- bnip3 (100528444): BCL2/adenovirus E1B 19 kDa protein-interacting protein 3 [K15464]
- bnip3la (108265827): BCL2 interacting protein 3 like a [K15465]
- bnip3lb (108277095): BCL2 interacting protein 3 like b isoform X1 [K15465]
- bcl2l13 (108264601): Bcl-2-like protein 13 [K15485]
- tfeb (108255123): transcription factor EB [K15590]
- pgam5 (108255581): serine/threonine-protein phosphatase PGAM5, mitochondrial isoform X1 [K15637; EC 3.1.3.16]
- mul1 (108276470): mitochondrial ubiquitin ligase activator of NFKB 1 [K15688; EC 2.3.2.27]
- mul2 (108280869): mitochondrial ubiquitin ligase activator of nfkb 1-A [K15688; EC 2.3.2.27]
- opa1 (108271989): dynamin-like 120 kDa protein, mitochondrial isoform X5 [K17079; EC 3.6.5.5]
- phb2a (108280866): prohibitin-2a [K17081]
- e2f1 (108275488): transcription factor E2F1 [K17454]
- tomm70 (108272087): mitochondrial import receptor subunit TOM70 [K17768]
- tomm20b (100528246): mitochondrial import receptor subunit TOM20 homolog B [K17770]
- tomm7 (108257495): mitochondrial import receptor subunit TOM7 homolog [K17771]
- mtx2 (100528665): metaxin-2 [K17776]
- mtx3 (108255991): metaxin-3 isoform X1 [K17776]
- mtx1a (108267565): metaxin-1a isoform X1 [K17776]
- mtx1b (108272909): metaxin-1b isoform X2 [K17776]
- atg9a (100304775): autophagy-related protein 9A [K17907]
- atg9b (108264054): autophagy-related protein 9B isoform X2 [K17907]
- fis1 (108267635): mitochondrial fission 1 protein [K17969]
- ambra1b (108274968): activating molecule in BECN1-regulated autophagy protein 1B isoform X1 [K17985]
- fundc1 (108266973): FUN14 domain-containing protein 1 [K17986]
- nbr1a (108273956): NBR1 autophagy cargo receptor a isoform X1 [K17987]
- nbr1b (108276620): next to BRCA1 gene 1 protein isoform X1 [K17987]
- tbc1d17 (108280673): TBC1 domain family member 17 [K19945]
- optn (108279955): optineurin [K19946]
- 108255693: rab5 GDP/GTP exchange factor [K20131]
- rabgef1 (108276871): rab5 GDP/GTP exchange factor isoform X1 [K20131]
- rabgef1l (108280803): RAB guanine nucleotide exchange factor (GEF) 1, like [K20131]
- tbc1d15 (108264800): TBC1 domain family member 15 [K20168]
- si:dkey-238d18.4 (108277667): TBC1 domain family member 15 [K20168]
- mon1bb (108255044): vacuolar fusion protein MON1 homolog B [K20195]
- mon1a (108255095): vacuolar fusion protein MON1 homolog A [K20195]
- 108279762: ubiquitin carboxyl-terminal hydrolase 15 isoform X1 [K21343; EC 3.4.19.12]
- tax1bp1a (108257015): tax1-binding protein 1 homolog A [K21347]
- tax1bp1b (108267440): tax1-binding protein 1 homolog B isoform X1 [K21347]
- 108274126: calcium-binding and coiled-coil domain-containing protein 2 [K21348]
- mfn1b (108270971): mitofusin-1b isoform X1 [K21356; EC 3.6.5.-]
- ulk1a (108265551): serine/threonine-protein kinase ULK1a isoform X1 [K21357; EC 2.7.11.1]
- ulk1b (108279004): serine/threonine-protein kinase ULK1 isoform X1 [K21357; EC 2.7.11.1]
- ccz1 (108274256): vacuolar fusion protein CCZ1 homolog isoform X1 [K27045]

Name of this pathway: Mitophagy - animal - Ictalurus punctatus (channel catfish)
KEGG pathway ipu04137
Class: Cellular Processes > Transport and catabolism

Mitochondria act as the energy powerhouse of the cell, and are essential for eukaryotic cells to grow and function normally. However, deleterious byproducts of oxidative phosphorylation process called reactive oxidative species (ROS) lead to mitochondrial dysfunction. If the damage is too excessive to be repaired, such mitochondria are selectively recognized and targeted for degradation by a specific mode of autophagy, termed mitophagy. The loss of the mitochondrial membrane potential can induce mitophagy, involving the kinase PINK1 and the E3 ligase Parkin. PINK1 serves as the sensor for the mitochondrial depolarization and recruits Parkin, followed by ubiquitin-dependent recruitment of mitophagy receptors. There are also several PINK1/Parkin-independent mitophagy pathways, in which a group of LIR-containing receptors are required in response to different stimuli. Mitophagy contributes to the maintenance of a healthy mitochondrial network and the prevention of programmed cell death.
